# Chromatin organisation > DNA methylation > ROS1-mediated DNA demethylation > ROS1-recruitment complex

Organism: Miscanthus sinensis
Source: MapMan bin assignment (PLAZA 5.0)

Chromatin organisation > DNA methylation > ROS1-mediated DNA demethylation > ROS1-recruitment complex > component IDM1 (5):
Misin11G081700, Misin11G267200, Misin12G084600, MisinT084300, MisinT473600

Chromatin organisation > DNA methylation > ROS1-mediated DNA demethylation > ROS1-recruitment complex > transposon-derived factor HDP1 (2):
- Misin11G218500
- Misin12G199000

Chromatin organisation > DNA methylation > ROS1-mediated DNA demethylation > ROS1-recruitment complex > transposon-derived factor HDP2 (1):
Misin08G058800

Identifier: 12.5.3.2
Parent bin: Chromatin organisation > DNA methylation > ROS1-mediated DNA demethylation
Child terms with annotated genes: Chromatin organisation > DNA methylation > ROS1-mediated DNA demethylation > ROS1-recruitment complex > component IDM1 (5); Chromatin organisation > DNA methylation > ROS1-mediated DNA demethylation > ROS1-recruitment complex > transposon-derived factor HDP1 (2); Chromatin organisation > DNA methylation > ROS1-mediated DNA demethylation > ROS1-recruitment complex > transposon-derived factor HDP2 (1)
